Pathway: Ascorbate and aldarate metabolism - Streptomyces tuirus
KEGG pathway stui00053
Organism: Streptomyces tuirus (Prokaryotes > Bacteria > Actinomycetota > Streptomyces)
Genes are placed on KEGG's reference pathway by orthology. The organism may not use every step.
Class: Metabolism > Carbohydrate metabolism

Reactions:
  UDP-glucose => UDP-glucuronate. UDP-glucose + H2O + 2 NAD+ <=> UDP-glucuronate + 2 NADH + 2 H+ (R00286, EC 1.1.1.22). Catalysed by UDPglucose 6-dehydrogenase: GCM10017668_27580.
  D-Glucuronolactone <=> D-Glucarate. D-Glucuronolactone + NAD+ + 2 H2O <=> D-Glucarate + NADH + H+ (R02957, EC 1.2.1.3). Catalysed by aldehyde dehydrogenase (NAD+): GCM10017668_12920, GCM10017668_19650, GCM10017668_38920, GCM10017668_44560, GCM10017668_68370.
  D-Glucarate <=> 5-Dehydro-4-deoxy-D-glucarate. D-Glucarate <=> 5-Dehydro-4-deoxy-D-glucarate + H2O (R02752, EC 4.2.1.40). Catalysed by glucarate dehydratase: gudD (GCM10017668_21920).
  5-Dehydro-4-deoxy-D-glucarate <=> 2,5-Dioxopentanoate. 5-Dehydro-4-deoxy-D-glucarate <=> 2,5-Dioxopentanoate + H2O + CO2 (R02279, EC 4.2.1.41). Catalysed by 5-dehydro-4-deoxyglucarate dehydratase: GCM10017668_14910.
  2,5-Dioxopentanoate <=> 2-Oxoglutarate. 2,5-Dioxopentanoate + NADP+ + H2O <=> 2-Oxoglutarate + NADPH + H+ (R00264, EC 1.2.1.3). Catalysed by aldehyde dehydrogenase (NAD+): GCM10017668_12920, GCM10017668_19650, GCM10017668_38920, GCM10017668_44560, GCM10017668_68370.
  D-Glucarate <=> 2-Dehydro-3-deoxy-D-glucarate. D-Glucarate <=> 2-Dehydro-3-deoxy-D-glucarate + H2O (R08056, EC 4.2.1.40). Catalysed by glucarate dehydratase: gudD.
  D-Galacturonate => D-Galactaro-1,5-lactone. D-Galacturonate + NAD+ <=> D-Galactaro-1,5-lactone + NADH + H+ (R10841, EC 1.1.1.203). Catalysed by uronate dehydrogenase: GCM10017668_14920.
